Protein lipoylation via endogenous pathway in Chytriomyces confervae

Class: Protein modification. Proteins placed by automatic annotation (unreviewed entries).

Sub-pathway: protein N(6)-(lipoyl)lysine from octanoyl-[acyl-carrier-protein]
Step 2 of 2: lipoyl synthase (EC 2.8.1.8). Genes: CcCBS67573_g03861 (A0A507FHN5)
  [[Fe-S] cluster scaffold protein carrying a second [4Fe-4S](2+) cluster] + N(6)-octanoyl-L-lysyl-[protein] + 2 oxidized [2Fe-2S]-[ferredoxin] + 2 S-adenosyl-L-methionine + 4 H(+) = [[Fe-S] cluster scaffold protein] + N(6)-[(R)-dihydrolipoyl]-L-lysyl-[protein] + 4 Fe(3+) + 2 hydrogen sulfide + 2 5'-deoxyadenosine + 2 L-methionine + 2 reduced [2Fe-2S]-[ferredoxin] [RHEA:16585]

Not placed at a step:
Other members. Genes: LIP2 (CcCBS67573_g05667, A0A507FCR4)
